# Chromatin organisation > nucleosome remodeling > SWR1 chromatin remodeling complex > component SWC6

Organism: Chara braunii
Source: MapMan bin assignment (PLAZA 5.0)

Genes assigned to this bin (1):
- CBR_g4734

Identifier: 12.4.4.3
Parent bin: Chromatin organisation > nucleosome remodeling > SWR1 chromatin remodeling complex
